Purine synthesis in Bacillus velezensis L H15
Subsystem of AGORA2 Bacillus velezensis L H15, a genome-scale metabolic model of Bacillus velezensis L H15, version 2.01. It holds 12 reactions and 13 genes.

reaction | equation | compartment | EC | gene rule | PMID
adenylsuccinate lyase | N6-(1,2-Dicarboxyethyl)-AMP <-> AMP + Fumarate | cytosol | 4.3.2.2 | Bacillus_velezensis_L_H15__.RAST.CDS.624 | -
adenylosuccinate lyase | (S)-2-[5-Amino-1-(5-phospho-D-ribosyl)imidazole-4-carboxamido]succinate <-> 5-Amino-1-(5-Phospho-D-ribosyl)imidazole-4-carboxamide + Fumarate | cytosol | 4.3.2.2 | Bacillus_velezensis_L_H15__.RAST.CDS.624 | -
Phosphoribosylaminoimidazolecarboxamide Formyltransferase | 10-Formyltetrahydrofolate + 5-Amino-1-(5-Phospho-D-ribosyl)imidazole-4-carboxamide <-> 5-Formamido-1-(5-phospho-D-ribosyl)imidazole-4-carboxamide + 5,6,7,8-Tetrahydrofolate | cytosol | 2.1.2.3 | Bacillus_velezensis_L_H15__.RAST.CDS.632 and Bacillus_velezensis_L_H15__.RAST.CDS.632 | -
IMP Cyclohydrolase | Water + IMP <-> 5-Formamido-1-(5-phospho-D-ribosyl)imidazole-4-carboxamide | cytosol | 2.1.2.3, 3.5.4.10 | Bacillus_velezensis_L_H15__.RAST.CDS.632 and Bacillus_velezensis_L_H15__.RAST.CDS.632 | -
Glutamine Phosphoribosyldiphosphate Amidotransferase | L-glutamine + Water + 5-Phospho-alpha-D-ribose 1-diphosphate -> L-glutamate + Diphosphate + 5-Phospho-beta-D-ribosylamine | cytosol | 2.4.2.14 | Bacillus_velezensis_L_H15__.RAST.CDS.629 | -
phosphoribosylglycinamide synthetase | ATP + Glycine + 5-Phospho-beta-D-ribosylamine -> ADP + N1-(5-Phospho-D-ribosyl)glycinamide + proton + hydrogenphosphate | cytosol | 6.3.4.13 | Bacillus_velezensis_L_H15__.RAST.CDS.633 | -
phosphoribosylglycinamide formyltransferase, irreversible | 10-Formyltetrahydrofolate + N1-(5-Phospho-D-ribosyl)glycinamide -> N2-Formyl-N1-(5-phospho-D-ribosyl)glycinamide + proton + 5,6,7,8-Tetrahydrofolate | cytosol | 2.1.2.2 | Bacillus_velezensis_L_H15__.RAST.CDS.631 | -
Phosphoribosylformylglycinamidine Synthase | ATP + N2-Formyl-N1-(5-phospho-D-ribosyl)glycinamide + L-glutamine + Water -> ADP + 2-(Formamido)-N1-(5-phospho-D-ribosyl)acetamidine + L-glutamate + proton + hydrogenphosphate | cytosol | 6.3.5.3 | Bacillus_velezensis_L_H15__.RAST.CDS.627 and Bacillus_velezensis_L_H15__.RAST.CDS.628 and Bacillus_velezensis_L_H15__.RAST.CDS.626 | -
phosphoribosylaminoimidazole synthase | ATP + 2-(Formamido)-N1-(5-phospho-D-ribosyl)acetamidine -> ADP + 5-amino-1-(5-phospho-D-ribosyl)imidazole + 2 proton + hydrogenphosphate | cytosol | 6.3.3.1 | Bacillus_velezensis_L_H15__.RAST.CDS.630 | -
Phosphoribosylaminoimidazole carboxylase | 5-amino-1-(5-phospho-D-ribosyl)imidazole + ATP + Bicarbonate -> 5-amino-1-(5-phospho-D-ribosyl)imidazole-4-carboxylate + ADP + proton + hydrogenphosphate | cytosol | 4.1.1.21 | Bacillus_velezensis_L_H15__.RAST.CDS.623 and Bacillus_velezensis_L_H15__.RAST.CDS.622 | -
phosphoribosylaminoimidazolesuccinocarboxamide synthase | 5-amino-1-(5-phospho-D-ribosyl)imidazole-4-carboxylate + L-aspartate + ATP -> (S)-2-[5-Amino-1-(5-phospho-D-ribosyl)imidazole-4-carboxamido]succinate + ADP + proton + hydrogenphosphate | cytosol | 6.3.2.6 | Bacillus_velezensis_L_H15__.RAST.CDS.625 | -
GAR transformylase-T | ATP + Formate + N1-(5-Phospho-D-ribosyl)glycinamide -> ADP + N2-Formyl-N1-(5-phospho-D-ribosyl)glycinamide + proton + hydrogenphosphate | cytosol | 2.1.2.- | Bacillus_velezensis_L_H15__.RAST.CDS.212 | -